A KEGG organism pathway
Organism: Ostreococcus lucimarinus (Eukaryotes > Plants > Green algae > Mamiellophyceae)
Projected from a reference pathway through KEGG orthologs, so not all of it need apply to this organism.

Reactions:
O-1-Alk-1-enyl-2-acyl-sn-glycero-3-phosphoethanolamine => 1-(1-Alkenyl)-sn-glycero-3-phosphoethanolamine. O-1-Alk-1-enyl-2-acyl-sn-glycero-3-phosphoethanolamine + H2O <=> 1-(1-Alkenyl)-sn-glycero-3-phosphoethanolamine + Carboxylate (R07379, EC 3.1.1.4). Catalysed by TAG lipase / steryl ester hydrolase / phospholipase A2 / LPA acyltransferase: OSTLU_4077, OSTLU_41292.
2-Acetyl-1-alkyl-sn-glycero-3-phosphocholine => 1-Organyl-2-lyso-sn-glycero-3-phosphocholine. 2-Acetyl-1-alkyl-sn-glycero-3-phosphocholine + H2O <=> 1-Organyl-2-lyso-sn-glycero-3-phosphocholine + Acetate (R04452, EC 3.1.1.47). Catalysed by platelet-activating factor acetylhydrolase: OSTLU_18539.
1-Organyl-2-lyso-sn-glycero-3-phosphocholine => 2-Acetyl-1-alkyl-sn-glycero-3-phosphocholine. Acetyl-CoA + 1-Organyl-2-lyso-sn-glycero-3-phosphocholine <=> CoA + 2-Acetyl-1-alkyl-sn-glycero-3-phosphocholine (R03437, EC 2.3.1.67). Catalysed by lysophospholipid acyltransferase: OSTLU_28292.
1-Radyl-2-acyl-sn-glycero-3-phosphocholine => 1-Organyl-2-lyso-sn-glycero-3-phosphocholine. 1-Radyl-2-acyl-sn-glycero-3-phosphocholine + H2O <=> 1-Organyl-2-lyso-sn-glycero-3-phosphocholine + Carboxylate (R07387, EC 3.1.1.4). Catalysed by TAG lipase / steryl ester hydrolase / phospholipase A2 / LPA acyltransferase: OSTLU_4077, OSTLU_41292.

Name of this pathway: Ether lipid metabolism - Ostreococcus lucimarinus
KEGG pathway olu00565
Class: Metabolism > Lipid metabolism
